Pathway: Other types of O-glycan biosynthesis - Gymnodraco acuticeps
KEGG pathway gacu00514
Organism: Gymnodraco acuticeps (Eukaryotes > Animals > Fishes > other Teleostei)
The steps and any description are KEGG's general ones. This genome's genes are matched to them by orthology.
Class: Metabolism > Glycan biosynthesis and metabolism

Reactions:
* UDP-alpha-D-galactose + Procollagen 5-hydroxy-L-lysine <=> UDP + 5-(D-Galactosyloxy)-L-lysine-procollagen (R03380, EC 2.4.1.50). Catalysed by collagen beta-1,O-galactosyltransferase: cercam (117534115), colgalt1a (117548432), colgalt2 (117550980), 117561730.
* UDP-N-acetyl-D-galactosamine + [Protein]-L-serine <=> UDP + Tn antigen (R05907, EC 2.4.1.41). Catalysed by polypeptide N-acetylgalactosaminyltransferase: galnt18b (117533330), galnt11 (117533846), galnt16 (117537122), galnt3 (117538382), galnt6 (117541704), 117550771, 117550797, 117550846, galnt2 (117551398), galnt7 (117551561), galnt9 (117552610), 117553230, galnt1 (117553959), galnt17 (117555639), galnt14 (117556779), galnt13 (117556830), 117556859, 117559176, 117560326, 117560332, galnt4 (117562923), galnt12 (117562924), 117563001.
* UDP-D-galactose + Tn antigen <=> UDP + Thomsen-Friedenreich antigen (R05908, EC 2.4.1.122). Catalysed by glycoprotein-N-acetylgalactosamine 3-beta-galactosyltransferase: 117534397, c1galt1la (117541880), c1galt1lb (117551046); C1GALT1-specific chaperone 1: c1galt1c1 (117543486).
* Dolichyl phosphate D-mannose + [Protein]-L-serine <=> Dolichyl phosphate + G13027 (R07620, EC 2.4.1.109). Catalysed by dolichyl-phosphate-mannose-protein mannosyltransferase: pomt2 (117549811).
* UDP-D-xylose + G13051 <=> UDP + G03532 (R09290, EC 2.4.2.42). Catalysed by UDP-D-xylose:beta-D-glucoside alpha-1,3-D-xylosyltransferase: gxylt2 (117538693), 117547893, gxylt1b (117558222).
* GDP-L-fucose + [Protein]-L-serine <=> GDP + G13052 (R09295, EC 2.4.1.221). Catalysed by peptide-O-fucosyltransferase: pofut2 (117538403), pofut1 (117539038).
* UDP-N-acetyl-D-glucosamine + G13052 <=> UDP + G13053 (R09296, EC 2.4.1.222). Catalysed by fringe: mfng (117534031), rfng (117537671), lfng (117548769), 117555343.
* CMP-N-acetylneuraminate + G13054 <=> CMP + G05914 (R09297, EC 2.4.3.6). Catalysed by N-acetyllactosaminide alpha-2,3-sialyltransferase (sialyltransferase 6): st3gal3b (117532750), st3gal3a (117560529).
* CMP-N-acetylneuraminate + G13054 <=> CMP + G10982 (R09298, EC 2.4.3.1). Catalysed by beta-galactoside alpha-2,6-sialyltransferase (sialyltransferase 1): st6gal1 (117533995); beta-galactoside alpha-2,6-sialyltransferase (sialyltransferase 2): st6gal2a (117544621).
* UDP-D-galactose + G13053 <=> UDP + G13054 (R09299, EC 2.4.1.-). Catalysed by beta-1,4-galactosyltransferase 1: 117543588, 117558717; beta-1,4-galactosyltransferase 2: b4galt2 (117557885); beta-1,4-galactosyltransferase 3: si:dkey-199f5.8 (117536343), b4galt3 (117545986).
* UDP-N-acetyl-D-glucosamine + [Protein]-L-serine <=> UDP + G12573 (R09304, EC 2.4.1.255). Catalysed by protein O-GlcNAc transferase: ogt.1 (117556947); EGF domain-specific O-GlcNAc transferase: eogt (117543805).
* UDP-D-glucose + [Protein]-L-serine <=> UDP + G13051 (R09315, EC 2.4.1.376). Catalysed by EGF-domain serine glucosyl/xylosyltransferase: poglut1 (117546680).
* UDP-D-glucose + G13052 <=> UDP + G10981 (R09316, EC 2.4.1.-). Catalysed by UDP-glucose:O-linked fucose beta-1,3-glucosyltransferase: b3glcta (117540460), 117540603.
* UDP-D-xylose + G03532 <=> UDP + G10913 (R12637, EC 2.4.2.62). Catalysed by xylosyl alpha-1,3-xylosyltransferase: xxylt1 (117555225).

Other genes on the map:
* pofut4 (117557002): peptide-O-fucosyltransferase [K11257; EC 2.4.1.221]
